Glycolate biosynthesis in Marinobacter algicola DG893

Class: Organic acid metabolism. Proteins placed by automatic annotation (unreviewed entries).

Sub-pathway: glycolate from 2-phosphoglycolate
Step 1 of 1: phosphoglycolate phosphatase (EC 3.1.3.18). Genes: MDG893_05019 (A6F4S2)
  2-phosphoglycolate + H2O = glycolate + phosphate [RHEA:14369]
